MapMan bin: RNA biosynthesis > organelle machinery > RNA polymerase activities > nuclear-encoded organellar RNA polymerase (NEP)
Species: Elaeis guineensis
Database: MapMan bin assignment (PLAZA 5.0)
Identifier: 15.6.1.1
Parent bin: RNA biosynthesis > organelle machinery > RNA polymerase activities

Genes assigned to this bin (5):
p5.00_sc00044_p0134, p5.00_sc00019_p0041, p5.00_sc00111_p0032, p5.00_sc00207_p0011, p5.00_sc00044_p0133
